Cell cycle organisation > cytokinesis > preprophase microtubule organization > microtubule orientation-stabilizing factor (SABRE)
Lotus japonicus, MapMan bin assignment (PLAZA 5.0)

Identifier: 13.4.1.5
Parent bin: Cell cycle organisation > cytokinesis > preprophase microtubule organization

Genes assigned to this bin (1):
- Lj1g0004035
